Pathway: Non-homologous end-joining - Equus przewalskii (Przewalski's horse)
KEGG pathway epz03450
Organism: Equus przewalskii (Przewalski's horse) (Eukaryotes > Animals > Mammals > Perissodactyla)
Derived from the reference map by orthology, which does not show that the pathway is active here.
Class: Genetic Information Processing > Replication and repair

## Genes
  XRCC6 (103541193): X-ray repair cross-complementing protein 6 [K10884]
  XRCC5 (103550823): X-ray repair cross-complementing protein 5-like [K10885]
  DCLRE1C (103556823): DNA cross-link repair 1C [K10887; EC 3.1.-.-]
  PRKDC (103567979): protein kinase, DNA-activated, catalytic polypeptide [K06642; EC 2.7.11.1]
  POLL (103551397): DNA polymerase lambda [K03512; EC 2.7.7.7, 4.2.99.-]
  POLM (103555608): DNA polymerase mu [K03513; EC 2.7.7.7]
  DNTT (103552065): DNA nucleotidylexotransferase [K00977; EC 2.7.7.31]
  LIG4 (103540322): DNA ligase 4 [K10777; EC 6.5.1.1]
  XRCC4 (103563650): X-ray repair cross complementing 4 [K10886]
  NHEJ1 (103557432): non-homologous end joining factor 1 [K10980]
  RAD50 (103563186): RAD50 double strand break repair protein [K10866; EC 3.6.-.-]
  MRE11 (103546870): MRE11 homolog, double strand break repair nuclease [K10865]
  FEN1 (103543087): flap structure-specific endonuclease 1 [K04799; EC 3.1.-.-]
